One subsystem of Gut microbiome atlas model msp_0224, a genome-scale metabolic model of Prevotella copri 2 (metagenomic species pangenome msp_0224): 3 reactions.
The model file names no subsystems; reactions are grouped by the subsystem or pathway that their identifiers have in BiGG, VMH, KEGG or MetaCyc, so a group may be only a fragment of its pathway.

- Acetate + Lactoyl-CoA <=> Acetyl-CoA + L-Lactate in the cytosol. rxn03798 (EC 2.8.3.1), no gene assigned.
- H2O + Acrylamide => NH3 + Acrylate in the cytosol. AMID5 (EC 3.5.1.4), no gene assigned.
- NH3 + PACT => 2 H2O + H+ + Benzyl cyanide in the cytosol. phenylacetonitrile aminohydrolase (EC 3.5.5.1), no gene assigned.

Subsystem: Styrene degradation